# External stimuli response > light > UV-B light > transcriptional regulator (HY5)

Organism: Spirodela polyrhiza
Source: MapMan bin assignment (PLAZA 5.0)

Genes assigned to this bin (3):
- Spipo3G0080800
- Spipo8G0029700
- Spipo21G0004000

Identifier: 26.1.3.2
Parent bin: External stimuli response > light > UV-B light
